A KEGG organism pathway
Organism: Nonlabens sp. MB-3u-79 (Prokaryotes > Bacteria > Bacteroidota > Nonlabens)
Genes are placed on KEGG's reference pathway by orthology. The organism may not use every step.

Reaction sequence 1
(1) D-Glucose 1-phosphate => dTDP-glucose. dTTP + D-Glucose 1-phosphate <=> Diphosphate + dTDP-glucose (R02328, EC 2.7.7.24). Catalysed by glucose-1-phosphate thymidylyltransferase: rfbA (CW736_09155), CW736_03975.
(2) dTDP-glucose => dTDP-4-oxo-6-deoxy-D-glucose. dTDP-glucose <=> dTDP-4-oxo-6-deoxy-D-glucose + H2O (R06513, EC 4.2.1.46). Catalysed by dTDP-glucose 4,6-dehydratase: CW736_04545, rfbB (CW736_09145).
(3) dTDP-4-oxo-6-deoxy-D-glucose <=> dTDP-4-dehydro-beta-L-rhamnose (R06514, EC 5.1.3.13). Catalysed by dTDP-4-dehydrorhamnose 3,5-epimerase: rfbC (CW736_04270).
(4) dTDP-4-dehydro-beta-L-rhamnose => dTDP-L-rhamnose. dTDP-L-rhamnose + NADP+ <=> dTDP-4-dehydro-beta-L-rhamnose + NADPH + H+ (R02777, EC 1.1.1.133). Catalysed by dTDP-4-dehydrorhamnose reductase: rfbD (CW736_04265).

The pathway described above: Polyketide sugar unit biosynthesis - Nonlabens sp. MB-3u-79
KEGG pathway nob00523
Class: Metabolism > Metabolism of terpenoids and polyketides

Modules complete in this genome
* dTDP-L-Rha biosynthesis, Glc-1P => dTDP-L-Rha (M00793)
